Glycogen biosynthesis in Streptomyces tirandamycinicus

Class: Glycan biosynthesis. Proteins placed by automatic annotation (unreviewed entries).

Member: maltokinase (EC 2.7.1.175). Genes: DDW44_21350 (A0A2S1SXA7)
  D-maltose + ATP = alpha-maltose 1-phosphate + ADP + H(+) [RHEA:31915]
Other members. Genes: glgB (DDW44_21345, A0A2S1SXB6)
